Ribosome 30S subunit in Phycicoccus endophyticus JCM 31784

Genome GCF_014395645.1 (Actinomycetota); 20 of 21 orthologous groups present.

- RpsA, Ribosomal protein S1 (COG0539): H9L10_RS05450 (WP_166098167.1, 493 aa)
- RpsB, Ribosomal protein S2 (COG0052): H9L10_RS07975 (WP_166100428.1, 319 aa)
- RpsC, Ribosomal protein S3 (COG0092): H9L10_RS10020 (WP_166099936.1, 278 aa)
- RpsD, Ribosomal protein S4 or related protein (COG0522): H9L10_RS09900 (WP_166099895.1, 202 aa)
- RpsE, Ribosomal protein S5 (COG0098): H9L10_RS09965 (WP_166099915.1, 212 aa)
- RpsF, Ribosomal protein S6 (COG0360): H9L10_RS13385 (WP_166101247.1, 95 aa)
- RpsG, Ribosomal protein S7 (COG0049): H9L10_RS10070 (WP_166099956.1, 156 aa)
- RpsH, Ribosomal protein S8 (COG0096): H9L10_RS09980 (WP_166099923.1, 132 aa)
- RpsI, Ribosomal protein S9 (COG0103): H9L10_RS09860 (WP_166099878.1, 171 aa)
- RpsJ, Ribosomal protein S10 (COG0051): H9L10_RS10055 (WP_012867945.1, 102 aa)
- RpsK, Ribosomal protein S11 (COG0100): H9L10_RS09905 (WP_128366906.1, 134 aa)
- RpsL, Ribosomal protein S12 (COG0048): H9L10_RS10075 (WP_128365668.1, 124 aa)
- RpsM, Ribosomal protein S13 (COG0099): H9L10_RS09910 (WP_166099897.1, 125 aa)
- RpsN, Ribosomal protein S14 (COG0199): H9L10_RS09985 (WP_166099925.1, 61 aa)
- RpsO, Ribosomal protein S15P/S13E (COG0184): H9L10_RS04070 (WP_166097572.1, 89 aa)
- RpsP, Ribosomal protein S16 (COG0228): H9L10_RS08055 (WP_166100458.1, 158 aa)
- RpsQ, Ribosomal protein S17 (COG0186): H9L10_RS10005 (WP_187566537.1, 95 aa)
- RpsR, Ribosomal protein S18 (COG0238): H9L10_RS13375 (WP_166101244.1, 78 aa)
- RpsS, Ribosomal protein S19 (COG0185): H9L10_RS10030 (WP_166099941.1, 93 aa)
- RpsT, Ribosomal protein S20 (COG0268): H9L10_RS04310 (WP_166097683.1, 86 aa)
Not found in this genome: RpsU (COG0828)
